A KEGG organism pathway
Organism: Coprococcus sp. ART55/1 (Prokaryotes > Bacteria > Clostridia > Coprococcus)
Derived from the reference map by orthology, which does not show that the pathway is active here.

Reaction sequence 1 (genes listed for only part of it):
1. beta-D-Glucose 6-phosphate => D-Glucono-1,5-lactone 6-phosphate. Reaction R02736 or R10907. No gene is listed for this step.
2. D-Glucono-1,5-lactone 6-phosphate => 6-Phospho-D-gluconate. Reaction R02035. No gene is listed for this step.
3. 6-Phospho-D-gluconate => D-Ribulose 5-phosphate. Reaction R01528 or R10221. No gene is listed for this step.
4. D-Ribulose 5-phosphate <=> D-Xylulose 5-phosphate (R01529, EC 5.1.3.1). Catalysed by ribulose-phosphate 3-epimerase: CCU_24630.
5. From the product of step 3: D-Ribulose 5-phosphate <=> D-Ribose 5-phosphate. D-Ribose 5-phosphate <=> D-Ribulose 5-phosphate (R01056, EC 5.3.1.6). Catalysed by ribose 5-phosphate isomerase B: CCU_17490.
6. D-Ribose 5-phosphate + D-Xylulose 5-phosphate <=> Sedoheptulose 7-phosphate + D-Glyceraldehyde 3-phosphate. Sedoheptulose 7-phosphate + D-Glyceraldehyde 3-phosphate <=> D-Ribose 5-phosphate + D-Xylulose 5-phosphate (R01641, EC 2.2.1.1). Catalysed by transketolase: CCU_11210.
7. Sedoheptulose 7-phosphate + D-Glyceraldehyde 3-phosphate <=> D-Erythrose 4-phosphate + D-Fructose 6-phosphate. Reaction R08575. No gene is listed for this step.
8. D-Erythrose 4-phosphate + D-Xylulose 5-phosphate <=> D-Fructose 6-phosphate + D-Glyceraldehyde 3-phosphate. D-Fructose 6-phosphate + D-Glyceraldehyde 3-phosphate <=> D-Erythrose 4-phosphate + D-Xylulose 5-phosphate (R01067, EC 2.2.1.1). Catalysed by transketolase: CCU_11210.
9. D-Fructose 6-phosphate <=> alpha-D-Glucose 6-phosphate. alpha-D-Glucose 6-phosphate <=> D-Fructose 6-phosphate (R13199, EC 5.3.1.9). Catalysed by glucose-6-phosphate isomerase: CCU_20470.
10. alpha-D-Glucose 6-phosphate <=> beta-D-Glucose 6-phosphate (R02739, EC 5.3.1.9). Catalysed by glucose-6-phosphate isomerase: CCU_20470.

Reaction sequence 2 (genes listed for only part of it):
1. D-Ribulose 5-phosphate + Formaldehyde <=> D-arabino-Hex-3-ulose 6-phosphate. Reaction R05338. No gene is listed for this step.
2. D-arabino-Hex-3-ulose 6-phosphate <=> D-Fructose 6-phosphate. Reaction R05339. No gene is listed for this step.
3. D-Fructose 6-phosphate => D-Fructose 1,6-bisphosphate. ATP + D-Fructose 6-phosphate <=> ADP + D-Fructose 1,6-bisphosphate (R00756, EC 2.7.1.11). Catalysed by 6-phosphofructokinase 1: CCU_09480; ATP-dependent phosphofructokinase / diphosphate-dependent phosphofructokinase: CCU_02030, CCU_17580.
4. D-Fructose 1,6-bisphosphate <=> D-Glyceraldehyde 3-phosphate. D-Fructose 1,6-bisphosphate <=> Glycerone phosphate + D-Glyceraldehyde 3-phosphate (R01068, EC 4.1.2.13). Catalysed by fructose-bisphosphate aldolase, class II: CCU_19130.

Further reactions:
D-Ribose 5-phosphate <=> 5-Phospho-alpha-D-ribose 1-diphosphate. ATP + D-Ribose 5-phosphate <=> AMP + 5-Phospho-alpha-D-ribose 1-diphosphate (R01049, EC 2.7.6.1). Catalysed by ribose-phosphate pyrophosphokinase: CCU_21180.
D-Fructose 6-phosphate <=> D-Fructose 1,6-bisphosphate. Diphosphate + D-Fructose 6-phosphate <=> Orthophosphate + D-Fructose 1,6-bisphosphate (R00764, EC 2.7.1.90). Catalysed by ATP-dependent phosphofructokinase / diphosphate-dependent phosphofructokinase: CCU_02030, CCU_17580.
alpha-D-Glucose 6-phosphate <=> beta-D-Fructose 6-phosphate (R02740, EC 5.3.1.9). Catalysed by glucose-6-phosphate isomerase: CCU_20470.
alpha-D-Ribose 1-phosphate <=> D-Ribose 5-phosphate (R01057, EC 5.4.2.2). Catalysed by phosphoglucomutase: CCU_19730, CCU_22890, CCU_22930.

This pathway is Pentose phosphate pathway - Coprococcus sp. ART55/1.
KEGG pathway coo00030
Class: Metabolism > Carbohydrate metabolism

Modules complete in this genome:
PRPP biosynthesis, ribose-5P => PRPP (M00005)
